# ATP-dependent chromatin remodeling - Zerene cesonia (dogface butterfly)
KEGG pathway zce03082
Organism: Zerene cesonia (dogface butterfly) (Eukaryotes > Animals > Insects > Lepidoptera)
Genes are placed on KEGG's reference pathway by orthology. The organism may not use every step.
Class: Genetic Information Processing > Chromosome

## Genes
Iswi (119833205): chromatin-remodeling complex ATPase chain Iswi isoform X1 [K11654; EC 5.6.2.-]
Acf (119828442): bromodomain adjacent to zinc finger domain protein 1A [K11655]
119836340: bromodomain adjacent to zinc finger domain protein 2B-like [K26167]
Chrac-16 (119838802): chromatin accessibility complex 16kD protein [K11656]
Chrac-14 (119836013): DNA polymerase epsilon subunit 3 [K02326; EC 2.7.7.7]
119834282: remodeling and spacing factor 1 [K11657]
Caf1-55 (119839935): chromatin assembly factor 1 p55 subunit isoform X1 [K10752]
119840166: chromatin assembly factor 1 p55 subunit-like [K10752]
119830463: uncharacterized protein LOC119830463 isoform X1 [K23406]
119835410: chromatin complexes subunit BAP18-like isoform X1 [K23406]
Nurf-38 (119838329): inorganic pyrophosphatase [K11726; EC 3.6.1.1]
dikar (119835850): uncharacterized protein LOC119835850 [K25830]
Mi-2 (119834872): chromodomain-helicase-DNA-binding protein Mi-2 homolog [K11643; EC 5.6.2.-]
HDAC1 (119840730): histone deacetylase HDAC1 [K06067; EC 3.5.1.98]
119828736: metastasis-associated protein MTA1-like [K11660]
simj (119836684): transcriptional repressor p66-alpha isoform X1 [K23194]
brm (119829999): ATP-dependent helicase brm [K11647; EC 5.6.2.-]
Snr1 (119836186): SWI/SNF-related matrix-associated actin-dependent regulator of chromatin subfamily B member 1-A isoform X1 [K11648]
mor (119828903): SWI/SNF complex subunit SMARCC2 isoform X1 [K11649]
Bap60 (119834810): brahma-associated protein of 60 kDa [K11650]
Bap111 (119837324): SWI/SNF-related matrix-associated actin-dependent regulator of chromatin subfamily E member 1-like isoform X1 [K11651]
119832439: actin-5C-like [K05692]
A1 (119836832): actin, muscle [K05692]
Bap55 (119836531): actin-like protein 6A [K11652]
BCL7-like (119835173): B-cell CLL/lymphoma 7 protein family member A [K25605]
d4 (119837185): zinc finger protein ubi-d4 [K13196]
polybromo (119838005): protein polybromo-1-like [K11757]
Brd7-9 (119829426): bromodomain-containing protein 7 [K11723]
Ino80 (119829146): chromatin-remodeling ATPase INO80 [K11665; EC 5.6.2.-]
119834947: INO80 complex subunit B isoform X1 [K11666]
119832369: INO80 complex subunit C [K11667]
119828819: INO80 complex subunit D-like [K11668]
119830659: uncharacterized protein LOC119830659 [K11669]
Rcd5 (119829787): microspherule protein 1 [K11674]
Uch-L5 (119835444): ubiquitin carboxyl-terminal hydrolase isozyme L5 [K05610; EC 3.4.19.12]
pont (119831367): ruvB-like helicase 1 [K04499; EC 5.6.2.4]
rept (119838583): ruvB-like helicase 2 [K11338; EC 5.6.2.3]
Arp8 (119837118): actin-related protein 8 [K11673]
PHO (119838243): transcriptional repressor protein YY1-like isoform X1 [K09201]
119832709: high mobility group B protein 2-like [K11680]
119834949: helicase domino-like [K11661; EC 5.6.2.-]
DMAP1 (119834307): DNA methyltransferase 1-associated protein 1 [K11324]
Gas41 (119834981): YEATS domain-containing protein 4 [K11341]
YL-1 (119839320): vacuolar protein sorting-associated protein 72 homolog [K11664]
119836500: histone H2A, sperm-like [K11251]
His2Av (119837430): histone H2A.V [K11251]
Arp6 (119836503): actin-related protein 6 [K11662]
119840099: zinc finger HIT domain-containing protein 1 [K11663]
Nipped-A (119832206): transcription-associated protein 1 isoform X1 [K08874]
MRG15 (119839695): mortality factor 4-like protein 1 [K11339]
MrgBP (119837095): MRG/MORF4L-binding protein isoform X1 [K11343]
Brd8 (119839216): bromodomain-containing protein 8 [K11321]
Ing3 (119840056): inhibitor of growth protein 3 [K11319]
E(Pc) (119836362): uncharacterized protein LOC119836362 [K11322]
Eaf6 (119831515): chromatin modification-related protein MEAF6 [K11344]
Tip60 (119832960): histone acetyltransferase Tip60 isoform X1 [K11304; EC 2.3.1.48]
